Organism: Thinocorus orbignyianus. Proteins placed by automatic annotation (unreviewed entries).

Member: glycogen(starch) synthase (EC 2.4.1.11). Genes: Gys2 (THIORB_R03266, A0A7L1XLE0)
  [(1->4)-alpha-D-glucosyl](n) + UDP-alpha-D-glucose = [(1->4)-alpha-D-glucosyl](n+1) + UDP + H(+) [RHEA:18549]
Member: UTP--glucose-1-phosphate uridylyltransferase (EC 2.7.7.9). Genes: Ugp2 (THIORB_R14452, A0A7L1WZN6)
  alpha-D-glucose 1-phosphate + UTP + H(+) = UDP-alpha-D-glucose + diphosphate [RHEA:19889]

Pathway: glycogen biosynthesis (glycan biosynthesis) in Thinocorus orbignyianus.
